Organism: Davidia involucrata
Source: MapMan bin assignment (PLAZA 5.0)

Genes assigned to this bin (1):
- Dinv20330

MapMan bin: RNA biosynthesis > RNA polymerase II-dependent transcription > transcription termination > helicase (SEN1)
Identifier: 15.3.6.1
Parent bin: RNA biosynthesis > RNA polymerase II-dependent transcription > transcription termination
